Organism: Populus trichocarpa
Source: MapMan bin assignment (PLAZA 5.0)

Genes assigned to this bin (2):
- LOC7496524 (uncharacterized LOC7496524)
- LOC7482826 (uncharacterized LOC7482826)

MapMan bin: Carbohydrate metabolism > oxidative pentose phosphate pathway > non-oxidative phase > transaldolase
Identifier: 3.9.2.4
Parent bin: Carbohydrate metabolism > oxidative pentose phosphate pathway > non-oxidative phase
